FAD biosynthesis in Roseinatronobacter monicus

Class: Cofactor biosynthesis. Proteins placed by automatic annotation (unreviewed entries).

Sub-pathway: FAD from FMN
Step 1 of 1: FAD synthase (EC 2.7.7.2); riboflavin kinase (EC 2.7.1.26). Genes: BD293_0598 (A0A543KAD5)
  FMN + ATP + H(+) = FAD + diphosphate [RHEA:17237]
  riboflavin + ATP = FMN + ADP + H(+) [RHEA:14357]
